# Sphingolipid metabolism - Hoyosella subflava
KEGG pathway asd00600
Organism: Hoyosella subflava (Prokaryotes > Bacteria > Actinomycetota > Hoyosella)
The steps and any description are KEGG's general ones. This genome's genes are matched to them by orthology.
Class: Metabolism > Lipid metabolism

Reactions
  N-Acylsphingosine => Sphingosine. N-Acylsphingosine + H2O <=> Fatty acid + Sphingosine (R01494, EC 3.5.1.23). Catalysed by neutral ceramidase: AS9A_2567.
  Dihydroceramide => Sphinganine. Dihydroceramide + H2O <=> Fatty acid + Sphinganine (R06518, EC 3.5.1.23). Catalysed by neutral ceramidase: AS9A_2567.
  Phytoceramide => Phytosphingosine. Phytoceramide + H2O <=> Fatty acid + Phytosphingosine (R06528, EC 3.5.1.23). Catalysed by neutral ceramidase: AS9A_2567.

Compounds on the reference map, across all species
L-Serine; Palmitoyl-CoA; N-Acylsphingosine; Sphingosine; Ethanolamine phosphate; Sphingomyelin; Sphinganine; Sphinganine 1-phosphate; Glucosylceramide; Lactosylceramide; Psychosine; Galactosylceramide; 3-Dehydrosphinganine; Ceramide 1-phosphate; D-Glucosylsphingosine; Globoside; Lactosylceramide sulfate; Sphingosyl-phosphocholine; GM3; alpha-D-Galactosyl-(1->4)-beta-D-galactosyl-(1->4)-beta-D-glucosyl-(1<->1)-ceramide; N-Acetyl-D-galactosaminyl-(N-acetylneuraminyl)-D-galactosyl-D-glucosylceramide; D-Galactosyl-N-acetyl-D-galactosaminyl-(N-acetylneuraminyl)-D-galactosyl-D-glucosylceramide; Ceramide 2-aminoethylphosphonate; Ceramide phosphoethanolamine; Sphingosine 1-phosphate; Sulfatide; Digalactosylceramide; Digalactosylceramide sulfate; GM4; GA2; GA1; Dihydroceramide; Phytosphingosine; Phytoceramide; Gangliotriaosylceramide-II3 sulfate

Related pathways
  Glycine, serine and threonine metabolism
